Fructose and mannose metabolism - Azotobacter chroococcum
KEGG pathway acx00051
Organism: Azotobacter chroococcum (Prokaryotes > Bacteria > other Gammaproteobacteria > Azotobacter)
Projected from a reference pathway through KEGG orthologs, so not all of it need apply to this organism.
Class: Metabolism > Carbohydrate metabolism

GDP-Man biosynthesis, Fru-6P => GDP-Man (module M01000, complete in this genome):
Step 1: D-Fructose 6-phosphate <=> D-Mannose 6-phosphate. D-Mannose 6-phosphate <=> D-Fructose 6-phosphate (R00772, EC 5.3.1.8). Catalysed by mannose-1-phosphate guanylyltransferase / mannose-6-phosphate isomerase: algA (Achr_31290), Achr_26870.
Step 2: D-Mannose 6-phosphate <=> D-Mannose 1-phosphate (R01818, EC 5.4.2.8). Catalysed by phosphomannomutase / phosphoglucomutase: algC (Achr_38610).
Step 3: D-Mannose 1-phosphate => GDP-mannose. GTP + D-Mannose 1-phosphate <=> Diphosphate + GDP-mannose (R00885, EC 2.7.7.13). Catalysed by mannose-1-phosphate guanylyltransferase / mannose-6-phosphate isomerase: algA, Achr_26870.

GDP-D-Rha biosynthesis, GDP-Man => GDP-D-Rha (module M01018, complete in this genome):
Step 1: GDP-mannose => GDP-4-dehydro-6-deoxy-D-mannose. GDP-mannose <=> GDP-4-dehydro-6-deoxy-D-mannose + H2O (R00888, EC 4.2.1.47). Catalysed by GDPmannose 4,6-dehydratase: gmd (Achr_26740).
Step 2: GDP-4-dehydro-6-deoxy-D-mannose <=> GDP-6-deoxy-D-mannose. GDP-6-deoxy-D-mannose + NAD+ <=> GDP-4-dehydro-6-deoxy-D-mannose + NADH + H+ (R03397, EC 1.1.1.281). Catalysed by GDP-4-dehydro-6-deoxy-D-mannose reductase: Achr_26730. Alternatively: GDP-6-deoxy-D-mannose + NADP+ <=> GDP-4-dehydro-6-deoxy-D-mannose + NADPH + H+ (R03399, EC 1.1.1.281). Catalysed by GDP-4-dehydro-6-deoxy-D-mannose reductase: Achr_26730.

Further reactions:
- D-Fructose => D-Fructose 6-phosphate. ATP + D-Fructose <=> ADP + D-Fructose 6-phosphate (R00760, EC 2.7.1.4). Catalysed by fructokinase: Achr_19700, Achr_25880.
- D-Fructose 6-phosphate => D-Fructose 1,6-bisphosphate. ATP + D-Fructose 6-phosphate <=> ADP + D-Fructose 1,6-bisphosphate (R00756, EC 2.7.1.11). Catalysed by 6-phosphofructokinase 2: pfkB (Achr_23150).
- D-Fructose 1,6-bisphosphate => D-Fructose 6-phosphate. D-Fructose 1,6-bisphosphate + H2O <=> D-Fructose 6-phosphate + Orthophosphate (R00762, EC 3.1.3.11). Catalysed by fructose-1,6-bisphosphatase I: fbp (Achr_6260).
- D-Fructose 1,6-bisphosphate <=> D-Glyceraldehyde 3-phosphate. D-Fructose 1,6-bisphosphate <=> Glycerone phosphate + D-Glyceraldehyde 3-phosphate (R01068, EC 4.1.2.13). Catalysed by fructose-bisphosphate aldolase, class II: fba (Achr_35420).
- D-Glyceraldehyde 3-phosphate <=> Glycerone phosphate (R01015, EC 5.3.1.1). Catalysed by triosephosphate isomerase (TIM): tpiA-3 (Achr_2670).
- D-Fructose 1-phosphate <=> Glycerone phosphate + D-Glyceraldehyde (R02568, EC 4.1.2.13). Catalysed by fructose-bisphosphate aldolase, class II: fba.
- D-Fructose 1-phosphate => D-Fructose 1,6-bisphosphate. ATP + D-Fructose 1-phosphate <=> ADP + D-Fructose 1,6-bisphosphate (R13203, EC 2.7.1.56). Catalysed by 1-phosphofructokinase: fruK (Achr_30300).
- D-Fructose => D-Fructose 1-phosphate. Protein N(pi)-phospho-L-histidine + D-Fructose <=> Protein histidine + D-Fructose 1-phosphate (R03232, EC 2.7.1.202). Catalysed by fructose PTS system EIIBC or EIIC component: fruA (Achr_30290).
- GDP-mannose => GDP-D-mannuronate. GDP-mannose + H2O + 2 NAD+ <=> GDP-D-mannuronate + 2 NADH + 2 H+ (R00880, EC 1.1.1.132). Catalysed by GDP-mannose 6-dehydrogenase: algD (Achr_31180).
- GDP-D-mannuronate => (beta-D-Mannuronate)n. GDP-D-mannuronate + (beta-D-Mannuronate)n <=> (beta-D-Mannuronate)n + GDP (R08692, EC 2.4.1.33). Catalysed by mannuronan synthase: alg8 (Achr_31190); mannuronan synthase: alg44 (Achr_31200).
- (beta-D-Mannuronate)n <=> (Alginate)n (R08693, EC 5.1.3.37). Catalysed by mannuronan 5-epimerase: algG (Achr_31230).
- (Alginate)n <=> Oligouronide with 4-deoxy-alpha-L-erythro-hex-4-enopyranuronosyl group (R03706, EC 4.2.2.3). Catalysed by poly(beta-D-mannuronate) lyase: algL (Achr_31250).
- Fructan => D-Fructose. Fructan(n+1) + H2O <=> D-Fructose + Fructan(n) (R00879, EC 3.2.1.80). Catalysed by fructan beta-fructosidase: Achr_18820.
- L-Fucose => L-Fucono-1,5-lactone. L-Fucose + NAD+ <=> L-Fucono-1,5-lactone + NADH + H+ (R08926, EC 1.1.1.122). Catalysed by D-threo-aldose 1-dehydrogenase: Achr_14650.
- Mannitol <=> D-Fructose. Mannitol + NAD+ <=> D-Fructose + NADH + H+ (R00868, EC 1.1.1.67). Catalysed by mannitol 2-dehydrogenase: mtlD (Achr_21900).

Modules complete in this genome:
- GDP-Man biosynthesis, Fru-6P => GDP-Man (M01000)
- GDP-D-Rha biosynthesis, GDP-Man => GDP-D-Rha (M01018)
